UDP-N-acetyl-alpha-D-glucosamine biosynthesis in Cognatishimia maritima

Class: Nucleotide-sugar biosynthesis. Proteins placed by automatic annotation (unreviewed entries).

Sub-pathway: UDP-N-acetyl-alpha-D-glucosamine from N-acetyl-alpha-D-glucosamine 1-phosphate
Step 1 of 1: UDP-N-acetylglucosamine diphosphorylase (EC 2.7.7.23); glucosamine-1-phosphate N-acetyltransferase (EC 2.3.1.157). Genes: glmU (SAMN04488044_0056, A0A1M5W9I7)
  N-acetyl-alpha-D-glucosamine 1-phosphate + UTP + H(+) = UDP-N-acetyl-alpha-D-glucosamine + diphosphate [RHEA:13509]
  alpha-D-glucosamine 1-phosphate + acetyl-CoA = N-acetyl-alpha-D-glucosamine 1-phosphate + CoA + H(+) [RHEA:13725]
